Phosphatidylinositol phosphate biosynthesis in Actinomadura montaniterrae

Class: Phospholipid metabolism. Proteins placed by automatic annotation (unreviewed entries).

Member. Genes: F9B16_08660 (A0A6L3W340)
  a CDP-1,2-diacyl-sn-glycerol + 1D-myo-inositol 3-phosphate = a 1,2-diacyl-sn-glycero-3-phospho-(1D-myo-inositol-3-phosphate) + CMP + H(+) [RHEA:60504]
  1,2-di-(9Z-octadecenoyl)-sn-glycero-3-cytidine-5'-diphosphate + 1D-myo-inositol 3-phosphate = 1,2-di-(9Z-octadecenoyl)-sn-glycero-3-phospho-(1D-myo-inositol-3-phosphate) + CMP + H(+) [RHEA:61216]
